Pyridoxine 5'-phosphate biosynthesis in Fasciola gigantica

Class: Cofactor biosynthesis. Proteins placed by automatic annotation (unreviewed entries).

Sub-pathway: pyridoxine 5'-phosphate from D-erythrose 4-phosphate
Step 3 of 5: phosphoserine transaminase (EC 2.6.1.52). Genes: FGIG_03716 (A0A504YFY8)
  O-phospho-L-serine + 2-oxoglutarate = 3-phosphooxypyruvate + L-glutamate [RHEA:14329]
  4-(phosphooxy)-L-threonine + 2-oxoglutarate = (R)-3-hydroxy-2-oxo-4-phosphooxybutanoate + L-glutamate [RHEA:16573]
